Organism: Chenopodium quinoa
Source: MapMan bin assignment (PLAZA 5.0)

Genes assigned to this bin (23):
AUR62001419, AUR62001458, AUR62001461, AUR62004277, AUR62010056, AUR62016076, AUR62025255, AUR62028929, AUR62033379, AUR62038278, LOC110682389, LOC110684400, LOC110684401, LOC110684439, LOC110689702, LOC110695544, LOC110714470, LOC110715705, LOC110721899, LOC110724406, LOC110728023, LOC110729757, LOC110739366

MapMan bin: Protein homeostasis > proteolysis > serine-type peptidase activities > S8-class protease (subtilisin) families > protease (SBT1)
Identifier: 19.4.2.1.1
Parent bin: Protein homeostasis > proteolysis > serine-type peptidase activities > S8-class protease (subtilisin) families
